Pathway: Bacterial invasion of epithelial cells - Tauraco erythrolophus (red-crested turaco)
KEGG pathway teo05100
Organism: Tauraco erythrolophus (red-crested turaco) (Eukaryotes > Animals > Birds > other Neoaves)
Projected from a reference pathway through KEGG orthologs, so not all of it need apply to this organism.
Only part of this genome's gene assignments is listed here.
Class: Human Diseases > Infectious disease: bacterial

Many pathogenic bacteria can invade phagocytic and non-phagocytic cells and colonize them intracellularly, then become disseminated to other cells. Invasive bacteria induce their own uptake by non-phagocytic host cells (e.g. epithelial cells) using two mechanisms referred to as zipper model and trigger model. Listeria, Staphylococcus, Streptococcus, and Yersinia are examples of bacteria that enter using the zipper model. These bacteria express proteins on their surfaces that interact with cellular receptors, initiating signalling cascades that result in close apposition of the cellular membrane around the entering bacteria. Shigella and Salmonella are the examples of bacteria entering cells using the trigger model. These bacteria use type III secretion systems to inject protein effectors that interact with the actin cytoskeleton.

Interactions and regulation (reference wiring, genes placed by orthology):
  Key: -> activation, -| inhibition, => induced expression, =| repressed expression, --- binding, -+- dissociation, ..> indirect effect, -/- lost interaction, ... state change.
  CTNNB1 is linked to CTNNA3 and ARHGAP10 (relation type not given)
  ARHGAP10 -> ACTB/104374637 [ACTB_G1]
  CBL ubiquitinates MET
  MET phosphorylates GAB1
  GAB1 -> PIK3R2 group (PIK3R2, PIK3R1, PIK3R3, PIK3CA, PIK3CB, PIK3CD); CRK/CRKL
  PIK3R2 group -> CDC42
  CDC42 -> WASL
  WASL -> ACTR2 group (ACTR2, ACTR3, ACTR3B, ARPC5, ARPC3, ARPC1A, ARPC2)
  ACTR2 group -> ACTB/104374637 [ACTB_G1]
  SRC -> CTTN/104371598 [CTTN]
  CTTN/104371598 [CTTN] -> DNM3/DNM1
  FN1 -> ITGB1
  ITGB1 -> ILK
  ILK phosphorylates PXN
  PXN -> ACTB/104374637 [ACTB_G1]
  RAC1 -> WASF1/WASF2
  WASF1/WASF2 -> ACTR2 group
  BCAR1 phosphorylates PXN
  RHOG -> ELMO2/ELMO3
  RHOC/RHOA -> ACTB/104374637 [ACTB_G1]
  VCL -> ACTB/104374637 [ACTB_G1]

Genes:
  PIK3CA (104375641): phosphatidylinositol 4,5-bisphosphate 3-kinase catalytic subunit alpha isoform [K00922; EC 2.7.1.153]
  PIK3CB (104376303): phosphatidylinositol 4,5-bisphosphate 3-kinase catalytic subunit beta isoform [K00922; EC 2.7.1.153]
  PIK3CD (104380380): LOW QUALITY PROTEIN: phosphatidylinositol 4,5-bisphosphate 3-kinase catalytic subunit delta isoform [K00922; EC 2.7.1.153]
  DNM3 (104372253): dynamin-3 [K01528; EC 3.6.5.5]
  DNM1 (104382563): dynamin-1 [K01528; EC 3.6.5.5]
  CTNNB1 (104371888): catenin beta 1 [K02105]
  PIK3R2 (104372178): phosphatidylinositol 3-kinase regulatory subunit beta-like [K02649]
  PIK3R1 (104374535): phosphatidylinositol 3-kinase regulatory subunit alpha isoform X1 [K02649]
  PIK3R3 (104382213): phosphatidylinositol 3-kinase regulatory subunit gamma [K02649]
  RAC1 (104375835): ras-related C3 botulinum toxin substrate 1-like [K04392]
  CDC42 (104378846): cell division control protein 42 homolog isoform X1 [K04393]
  CRK (104372913): C-crk adapter molecule crk [K04438]
  CRKL (104380336): C-crk adapter molecule crk [K04438]
  RHOC (104377965): rho-related GTP-binding protein RhoC-like [K04513]
  RHOA (104383079): transforming protein RhoA [K04513]
  CLTA (104371265): clathrin light chain A [K04644]
  CLTB (104383558): clathrin light chain B [K04645]
  CLTC (104374121): clathrin heavy chain 1 isoform X1 [K04646]
  CLTCL1 (104379769): LOW QUALITY PROTEIN: clathrin heavy chain 1-like [K04646]
  CBL (104375301): E3 ubiquitin-protein ligase CBL [K04707; EC 2.3.2.27]
  MET (104373369): hepatocyte growth factor receptor [K05099; EC 2.7.10.1]
  CTNNA3 (104371988): catenin alpha [K05691]
  ACTB (104371012): actin, cytoplasmic 1 isoform X1 [K05692]
  104374637: actin, cytoplasmic type 5 isoform X1 [K05692]
  VCL (104380152): vinculin [K05700]
  SRC (104378360): proto-oncogene tyrosine-protein kinase Src [K05704; EC 2.7.10.2]
  FN1 (104378114): fibronectin [K05717]
  ITGB1 (104374037): integrin beta-1 [K05719]
  BCAR1 (104380097): breast cancer anti-estrogen resistance 1 [K05726]
  WASF2 (104377583): WAS protein family, member 2 [K05748]
  WASF1 (104369912): WAS protein family, member 1 [K05753]
  ARPC5 (104380340): actin-related protein 2\/3 complex subunit 5 [K05754]
  ARPC3 (104370841): actin-related protein 2\/3 complex subunit 3 [K05756]
  ARPC1A (104384168): actin-related protein 2\/3 complex subunit 1A [K05757]
  ARPC2 (104383057): LOW QUALITY PROTEIN: actin-related protein 2\/3 complex subunit 2 [K05758]
  PXN (104380301): paxillin [K05760]
  104371598: hematopoietic lineage cell-specific protein-like [K06106]
  CTTN (104372601): src substrate cortactin isoform X1 [K06106]
  ILK (104375742): integrin-linked protein kinase [K06272; EC 2.7.11.1]
  CAV1 (104380676): caveolin-1 [K06278]
  SHC1 (104382695): SHC-transforming protein 1 [K06279]
  RHOG (104371565): rho-related GTP-binding protein RhoG [K07863]
  GAB1 (104382788): GRB2-associated-binding protein 1 [K09593]
  MAD2L2 (104370661): mitotic spindle assembly checkpoint protein MAD2B [K13728]
  ARHGAP10 (104378289): rho GTPase-activating protein 10 [K13736]
  CD2AP (104376020): CD2-associated protein [K13738]
  SEPTIN9 (104375701): septin-9 [K16938]
  SEPTIN3 (104384099): neuronal-specific septin-3 isoform X1 [K16938]
  SEPTIN11 (104376421): septin-11 [K16939]
  SEPTIN8 (104381362): septin-8 [K16939]
  SEPTIN6 (104383572): septin-6 isoform X1 [K16939]
  SEPTIN2 (104370478): LOW QUALITY PROTEIN: septin-2 [K16942]
  104376277: septin-2 [K16942]
  ACTR2 (104379590): actin-related protein 2 [K17260]
  SHC2 (104376503): SHC-transforming protein 2 [K17447]
  SHC3 (104382052): SHC-transforming protein 3 [K17448]
  SHC4 (104382566): SHC-transforming protein 4 [K17449]
  ACTR3 (104381821): actin-related protein 3 [K18584]
  ACTR3B (104382177): actin-related protein 3B [K18584]
  ELMO2 (104369835): engulfment and cell motility protein 2 [K18985]
  ELMO3 (104379660): engulfment and cell motility protein 3 [K19241]
  WASL (104377517): neural Wiskott-Aldrich syndrome protein isoform X1 [K23612]
